A KEGG organism pathway
Organism: Cupriavidus necator N-1 (Prokaryotes > Bacteria > Betaproteobacteria > Cupriavidus)
Genes are placed on KEGG's reference pathway by orthology. The organism may not use every step.

## Genes
  wecA (CNE_1c28290): undecaprenyl-phosphate alpha-N-acetylglucosaminyl 1-phosphate transferase WecA [K02851; EC 2.7.8.33, 2.7.8.35]

Name of this pathway: O-Antigen repeat unit biosynthesis - Cupriavidus necator N-1
KEGG pathway cnc00542
Class: Metabolism > Glycan biosynthesis and metabolism
